EMBL GEMs Desulfocapsa sulfexigens DSM 10523: Exchange and demand reactions
Organism: Desulfocapsa sulfexigens DSM 10523
135 reactions.

Boundary reactions, extracellular space, both ways: (S)-Propane-1,2-diol; H2O; 2,3-diaminopropionate; H+; 2-Phosphoglycolate; L-Leucine; 3-Methylbutanoic acid; 3-Oxoadipate; L-alanine-D-glutamate-meso-2,6-diaminoheptanedioate; L-Alanine; Chloride; L-alanine-D-glutamate-meso-2,6-diaminoheptanedioate-D-alanine; 5-Methylthio-D-ribose; 4-Aminobutanoate; Acetaldehyde; Acetate; Choline; N-Acetylneuraminate; Phosphate; Ammonium; Adenine; D-Alanyl-D-alanine; L-Cysteine; D-Alanine; L-Glutamine; Glycine; L-Serine; L-Threonine; L-Arginine; Maltose; N-Acetyl-D-glucosamine(anhydrous)N-Acetylmuramic acid; Fe3+; L-Lysine; L-Aspartate; Potassium; L-Proline; Methanol; Butanol; Butyrate (n-C4:0); Benzoate; Calcium; Choline sulfate; Citrate; Magnesium; Mn2+; Co2+; Zinc; Formate; Oxalate; CO2; Core oligosaccharide lipid A; Cu2+; O2; L-Glutamate; Decanoate (n-C10:0); Anode (oxidized); Anode (reduced); Outer Membrane Cytochrome c type oxidized (high potential); Outer Membrane Cytochrome c reduced (high potential); Phosphoethanolamine KDO(2)-lipid (A); D-Galacturonate; Ethanolamine; Ethanol; H2; Formaldehyde; Fe2+; Enterochelin; Fe-enterobactin; Sn-Glycero-3-phosphocholine; Sn-Glycero-3-phospho-1-inositol; Glycerophosphoserine; D-Galactarate; Galactitol; D-Glucuronate; Glycine betaine; Glycerol; 4-Amino-4-deoxy-L-arabinose modified core oligosaccharide lipid A (G. metallireducens, variant 1); 4-Amino-4-deoxy-L-arabinose modified core oligosaccharide lipid A (G. metallireducens, variant 2); Guanine; Hydrogen sulfide; Protoheme; L-Histidine; 4-Hydroxyphenylacetate; Hypoxanthine; Hexanoate (n-C6:0); Indole 3 acetaldehyde; L-Isoleucine; Myo-Inositol; KDO(2)-lipid IV(A); L-alanine-L-glutamate; Two linked disacharide pentapeptide murein units (uncrosslinked, middle of chain); Two disacharide linked murein units, pentapeptide crosslinked tetrapeptide (A2pm->D-ala) (middle of chain); Three disacharide linked murein units (pentapeptide crosslinked tetrapeptide (A2pm->D-ala) tetrapeptide corsslinked tetrapeptide (A2pm->D-ala)) (middle of chain); Two disacharide linked murein units, tetrapeptide corsslinked tetrapeptide (A2pm->D-ala) (middle of chain); Three disacharide linked murein units (tetrapeptide crosslinked tetrapeptide (A2pm->D-ala) & tetrapeptide corsslinked tetrapeptide (A2pm->D-ala)) (middle of chain); Two linked disacharide pentapeptide and tetrapeptide murein units (uncrosslinked, middle of chain); Two linked disacharide tetrapeptide murein units (uncrosslinked, middle of chain); Two linked disacharide tetrapeptide and tripeptide murein units (uncrosslinked, middle of chain); Two linked disacharide pentapeptide and tripeptide murein units (uncrosslinked, middle of chain); L-Methionine; Molybdate; Undecaprenyl diphosphate; Nitrite; Nitrate; Nitric oxide; Uridine; (O16 antigen)x4 core oligosaccharide lipid A; Octanoate (n-C8:0); Phenylacetic acid; Propionate (n-C3:0); 1-Propanol; L-Prolinylglycine; Putrescine; Pyruvate; Sulfate; L-Valine; Raffinose; Spermidine; Urea; D-Ribose; Salmochelin-S4-Fe-III; Salmochelin-S4; Sulfur; Thymine; Toluene; Undecaprenyl phosphate; UDP-D-glucuronate; Uracil; Xanthine; Xanthosine.

Boundary reactions, cytosol, leaves the system: P-Cresol; 5'-deoxyribose; Bis-molybdopterin guanine dinucleotide; Lipoate (protein bound); Siroheme.